thiamine diphosphate biosynthesis IV (eukaryotes)

Organism: Zea mays CML247
Source: MaizeGDB_E2P2_CML247 E2P2 pathway table (computationally predicted pathway/genome database)

Reaction steps:
1. 4-methyl-5-(2-phosphooxyethyl)thiazole + 4-amino-2-methyl-5-(diphosphooxymethyl)pyrimidine + H+ => thiamine phosphate + diphosphate (EC 2.5.1.3; THI-P-SYN-RXN)
   enzyme: thiamine phosphate synthase, encoded by Zm00023ab142750, Zm00023ab241500, Zm00023ab272890, Zm00023ab397990
2. thiamine phosphate + H2O => thiamine + phosphate (EC 3.1.3.100; RXNQT-4191)
   enzyme: thiamine phosphate phosphatase, encoded by Zm00023ab165570, Zm00023ab368550
3. thiamine + ATP => H+ + thiamine diphosphate + AMP (EC 2.7.6.2; THIAMIN-PYROPHOSPHOKINASE-RXN)
   enzyme: thiamine diphosphokinase, encoded by Zm00023ab135140, Zm00023ab146260, Zm00023ab294300, Zm00023ab319430

Genes (10): Zm00023ab142750, Zm00023ab241500, Zm00023ab272890, Zm00023ab397990, Zm00023ab165570, Zm00023ab368550, Zm00023ab135140, Zm00023ab146260, Zm00023ab294300, Zm00023ab319430

Identifier: PWY-6908
Synonyms: thiamin diphosphate biosynthesis IV (eukaryotes); vitamin B1 biosynthesis IV (eukaryotes); thiamine diphosphate biosynthesis (plants)
Pathway class: Thiamine Diphosphate Biosynthesis
Linked pathways: 4-amino-2-methyl-5-(diphosphooxymethyl)pyrimidine -> 4-amino-2-methyl-5-diphosphomethylpyrimidine biosynthesis II; 4-methyl-5-(2-phosphooxyethyl)thiazole -> thiazole biosynthesis III
Evidence in the reference record: computational

Summary (from the reference record of this pathway):
General Background Thiamine diphosphate, also known as vitamin B1, is known to play a fundamental role in energy metabolism. It is an essential cofactor for a variety of enzymes such as transketolase, pyruvate dehydrogenase, pyruvate decarboxylase, and α-ketoglutarate dehydrogenase [PMID 15326535]. Its discovery followed from the original early research on the anti-beriberi factor found in rice bran. Beriberi, a neurological disease, was particularly prevalent in Asia, where the refining of rice resulted in the removal of the thiamine-containing husk. Thiamine is synthesized de novo by microorganisms, plants and some lower eukaryotes (e.g. Plasmodium), but not by higher eukaryotes, which must obtain it through their diet. About This Pathway Thiamine biosynthesis is composed of the separate formation of the pyrimidine and thiazole moieties, which are subsequently coupled to form thiamine phosphate (see thiamine diphosphate biosynthesis II (Bacillus)). This pathway describes the last part of the thiamine biosynthesis pathway in Staphylococcus aureus - the coupling of the two moieties of thiamine, the thiazole and the pyrimidine, forming thiamine phosphate, and its phosphorylation to the biologically active form, thiamine diphosphate. While most bacteria achieve this phosphorylation in a single step, catalyzed by thiamine monophosphate kinase (thiL) (see thiamine diphosphate biosynthesis II (Bacillus)), eukaryotes lack that enzyme and instead utilize a pathway where thiamine phosphate is first dephosphorylated to thiamine, which is then diphosphorylated to thiamine diphosphate (see superpathway of thiamine diphosphate biosynthesis III (eukaryotes)) [PMID 19888457]. The first step in this pathway is catalyzed in Arabidopsis by the TH1 gene product, a multifunctional, chloroplast-localized protein capable of catalyzing several sequential steps in thiamine (vitamin B1) biosynthesis [PMID 17174261, 16666289]. The next step, Thiamine phosphate phosphatase, has been detected in partially purified Arabidopsis extracts, and was associated with a low molecular weight (~10 kD) protein [PMID 16666289]. However, the exact identity of this enzyme is still not known. The last step in the pathway is catalyzed in Arabidopsis by two similar cytosolic proteins, TPK1 and TPK2 [PMID 17611796]. The subcellular compartmentalization of thiamine biosynthesis is a subject of on-going investigation. While the Arabidopsis proteins TH1, ThiC, and TH1, which catalyze the early parts of the pathway, all localize to the chloroplasts [PMID 18048325, 18332905, 17174261, 11575719], the downstream TPK1 and TPK2 enzymes are both cytosolic in Arabidopsis [PMID 17611796], suggesting that intermediates in the vitamin B1 biosynthesis pathway may need to be transported out of organelles for TPP synthesis to be completed.
